FHOD3: predicted functional interactions
Reactome functional interaction network. Organism: Homo sapiens.

- FHOD3 has a predicted functional interaction (classifier score) with LMOD2 (0.92).